EMBL GEMs Waddlia chondrophila WSU 86 1044: Glycine, serine, alanine, and threonine metabolism
Organism: Waddlia chondrophila WSU 86 1044
3 reactions and 2 genes.
The model file names no subsystems; reactions are grouped by the subsystem or pathway that their identifiers have in BiGG, VMH, KEGG or MetaCyc, so a group may be only a fragment of its pathway.

1. Glycine C acetyltransferase  irreversible (GLYATi), EC 2.3.1.37
   L-2-Amino-3-oxobutanoate + CoA -> Acetyl-CoA + Glycine  (cytosol)
   Genes: WP_013182217.1

2. HSDx, EC 1.1.1.3
   L-Homoserine + NAD+ <-> L-Aspartate 4-semialdehyde + H+ + NADH  (cytosol)

3. Threonine aldolase (THRAi), EC 4.1.2.5
   L-Threonine -> Acetaldehyde + Glycine  (cytosol)
   Genes: WP_013182514.1